Organism: Vanilla planifolia
Source: MapMan bin assignment (PLAZA 5.0)

Genes assigned to this bin (6):
HPP92_003484, HPP92_018080, HPP92_017908, HPP92_000778, HPP92_026803, HPP92_026882

MapMan bin: Cytoskeleton organisation > microfilament network > myosin microfilament-based motor protein activities > myosin adaptor protein (MadA)
Identifier: 20.2.4.4
Parent bin: Cytoskeleton organisation > microfilament network > myosin microfilament-based motor protein activities
